Terpenoid backbone biosynthesis - Streptomyces phaeoluteigriseus
KEGG pathway sphw00900
Organism: Streptomyces phaeoluteigriseus (Prokaryotes > Bacteria > Actinomycetota > Streptomyces)
Derived from the reference map by orthology, which does not show that the pathway is active here.
Class: Metabolism > Metabolism of terpenoids and polyketides

C5 isoprenoid biosynthesis, non-mevalonate pathway (module M00096, complete in this genome)
(1) D-Glyceraldehyde 3-phosphate + Pyruvate <=> 1-Deoxy-D-xylulose 5-phosphate. Pyruvate + D-Glyceraldehyde 3-phosphate <=> 1-Deoxy-D-xylulose 5-phosphate + CO2 (R05636, EC 2.2.1.7). Catalysed by 1-deoxy-D-xylulose-5-phosphate synthase: dxs (NFX46_12700), dxs (NFX46_09580).
(2) 1-Deoxy-D-xylulose 5-phosphate => 2-C-Methyl-D-erythritol 4-phosphate. 2-C-Methyl-D-erythritol 4-phosphate + NADP+ <=> 1-Deoxy-D-xylulose 5-phosphate + NADPH + H+ (R05688, EC 1.1.1.267). Catalysed by 1-deoxy-D-xylulose-5-phosphate reductoisomerase: dxr (NFX46_08330).
(3) 2-C-Methyl-D-erythritol 4-phosphate => 4-(Cytidine 5'-diphospho)-2-C-methyl-D-erythritol. 2-C-Methyl-D-erythritol 4-phosphate + CTP <=> 4-(Cytidine 5'-diphospho)-2-C-methyl-D-erythritol + Diphosphate (R05633, EC 2.7.7.60). Catalysed by 2-C-methyl-D-erythritol 4-phosphate cytidylyltransferase: ispD (NFX46_38045).
(4) 4-(Cytidine 5'-diphospho)-2-C-methyl-D-erythritol => 2-Phospho-4-(cytidine 5'-diphospho)-2-C-methyl-D-erythritol. 4-(Cytidine 5'-diphospho)-2-C-methyl-D-erythritol + ATP <=> 2-Phospho-4-(cytidine 5'-diphospho)-2-C-methyl-D-erythritol + ADP (R05634, EC 2.7.1.148). Catalysed by 4-diphosphocytidyl-2-C-methyl-D-erythritol kinase: NFX46_36615.
(5) 2-Phospho-4-(cytidine 5'-diphospho)-2-C-methyl-D-erythritol => 2-C-Methyl-D-erythritol 2,4-cyclodiphosphate. 2-Phospho-4-(cytidine 5'-diphospho)-2-C-methyl-D-erythritol <=> 2-C-Methyl-D-erythritol 2,4-cyclodiphosphate + CMP (R05637, EC 4.6.1.12). Catalysed by 2-C-methyl-D-erythritol 2,4-cyclodiphosphate synthase: ispF (NFX46_38040).
(6) 2-C-Methyl-D-erythritol 2,4-cyclodiphosphate => 1-Hydroxy-2-methyl-2-butenyl 4-diphosphate. 2-C-Methyl-D-erythritol 2,4-cyclodiphosphate + 2 Reduced ferredoxin <=> 1-Hydroxy-2-methyl-2-butenyl 4-diphosphate + H2O + 2 Oxidized ferredoxin (R08689, EC 1.17.7.1). Catalysed by (E)-4-hydroxy-3-methylbut-2-enyl-diphosphate synthase: ispG (NFX46_12695), ispG (NFX46_08340). Alternatively: 1-Hydroxy-2-methyl-2-butenyl 4-diphosphate + H2O + Oxidized flavodoxin <=> 2-C-Methyl-D-erythritol 2,4-cyclodiphosphate + Reduced flavodoxin (R10859, EC 1.17.7.3). Catalysed by (E)-4-hydroxy-3-methylbut-2-enyl-diphosphate synthase: ispG.
(7) 1-Hydroxy-2-methyl-2-butenyl 4-diphosphate => Isopentenyl diphosphate. 1-Hydroxy-2-methyl-2-butenyl 4-diphosphate + 2 Reduced ferredoxin + 2 H+ <=> Isopentenyl diphosphate + 2 Oxidized ferredoxin + H2O (R05884, EC 1.17.7.4). Catalysed by 4-hydroxy-3-methylbut-2-en-1-yl diphosphate reductase: NFX46_05465.
(8) Isopentenyl diphosphate <=> Dimethylallyl diphosphate (R01123, EC 5.3.3.2). Catalysed by isopentenyl-diphosphate Delta-isomerase: idi (NFX46_12610).

C10-C20 isoprenoid biosynthesis, bacteria (module M00364, complete in this genome)
(1) Dimethylallyl diphosphate + Isopentenyl diphosphate => Geranyl diphosphate. Dimethylallyl diphosphate + Isopentenyl diphosphate <=> Diphosphate + Geranyl diphosphate (R01658, EC 2.5.1.1). Catalysed by geranylgeranyl diphosphate synthase, type I: NFX46_12675, NFX46_15140, NFX46_15840, NFX46_17205, NFX46_06240.
(2) Geranyl diphosphate + Isopentenyl diphosphate => trans,trans-Farnesyl diphosphate. Geranyl diphosphate + Isopentenyl diphosphate <=> Diphosphate + trans,trans-Farnesyl diphosphate (R02003, EC 2.5.1.10). Catalysed by geranylgeranyl diphosphate synthase, type I: NFX46_12675, NFX46_15140, NFX46_15840, NFX46_17205, NFX46_06240.
(3) trans,trans-Farnesyl diphosphate + Isopentenyl diphosphate => Geranylgeranyl diphosphate. trans,trans-Farnesyl diphosphate + Isopentenyl diphosphate <=> Diphosphate + Geranylgeranyl diphosphate (R02061, EC 2.5.1.29). Catalysed by geranylgeranyl diphosphate synthase, type I: NFX46_12675, NFX46_15140, NFX46_15840, NFX46_17205, NFX46_06240.

Further reactions
* Acetyl-CoA <=> Acetoacetyl-CoA. 2 Acetyl-CoA <=> CoA + Acetoacetyl-CoA (R00238, EC 2.3.1.9). Catalysed by acetyl-CoA C-acetyltransferase: NFX46_12530, NFX46_16995, NFX46_17985, NFX46_24125, NFX46_30880, NFX46_32460, NFX46_36270, NFX46_06845.
* trans-Anhydromevalonate 5-phosphate => Isopentenyl phosphate. trans-Anhydromevalonate 5-phosphate <=> Isopentenyl phosphate + CO2 (R12895, EC 4.1.1.126). Catalysed by flavin prenyltransferase: NFX46_03025.
* Geranyl diphosphate + Isopentenyl diphosphate => 2-cis,6-trans-Farnesyl diphosphate. Geranyl diphosphate + Isopentenyl diphosphate <=> 2-cis,6-trans-Farnesyl diphosphate + Diphosphate (R08528, EC 2.5.1.68). Catalysed by short-chain Z-isoprenyl diphosphate synthase: NFX46_05360.
* 1-Hydroxy-2-methyl-2-butenyl 4-diphosphate => Dimethylallyl diphosphate. Dimethylallyl diphosphate + 2 Oxidized ferredoxin + H2O <=> 1-Hydroxy-2-methyl-2-butenyl 4-diphosphate + 2 Reduced ferredoxin + 2 H+ (R08210, EC 1.17.7.4). Catalysed by 4-hydroxy-3-methylbut-2-en-1-yl diphosphate reductase: NFX46_05465.
* trans,trans-Farnesyl diphosphate => di-trans,poly-cis-Undecaprenyl diphosphate. trans,trans-Farnesyl diphosphate + 8 Isopentenyl diphosphate <=> di-trans,poly-cis-Undecaprenyl diphosphate + 8 Diphosphate (R06447, EC 2.5.1.31). Catalysed by undecaprenyl diphosphate synthase: uppS (NFX46_17980), NFX46_33420.

Modules complete in this genome
* C10-C20 isoprenoid biosynthesis, bacteria (M00364)
* C10-C20 isoprenoid biosynthesis, archaea (M00365)
* C5 isoprenoid biosynthesis, non-mevalonate pathway (M00096)
